One subsystem of 699240.12 (emmamglass/PATHGENN), a genome-scale metabolic model of Candidatus Lachnocurva vaginae: 11 reactions and 9 genes.
The model file names no subsystems; reactions are grouped by the subsystem or pathway that their identifiers have in BiGG, VMH, KEGG or MetaCyc, so a group may be only a fragment of its pathway.
The model names genes by KEGG entries, such as crs:FQB35_12790. These are probably homologs, not this organism's own genes.

1. Creatinine amidohydrolase, EC 3.5.2.10
   Creatinine + H2O <=> Creatine  (cytosol)
   Genes: crs:FQB35_12790

2. ARGDC, EC 4.1.1.19
   L-Arginine + H+ <=> Agmatine + CO2  (cytosol)
   Genes: apr:Apre_1006

3. Agmatinase, EC 3.5.3.11
   H2O + Agmatine => Urea + Putrescine  (cytosol)
   Genes: chy:CHY_0471

4. Acetyl-Coa:Putrescine N-Acetyltransferase, EC 2.3.1.57
   Putrescine + Acetyl-CoA => N-Acetylputrescine + CoA + H+  (cytosol)
   Genes: lul:LPB138_00030

5. Carbamoyl-phosphate:L-ornithine carbamoyltransferase, EC 2.1.3.3
   Ornithine + Carbamoylphosphate => Citrulline + Phosphate + H+  (cytosol)
   Genes: prot:BTA34_00575

6. 4-Guanidinobutanamide amidohydrolase, EC 3.5.1.4
   4-Guanidinobutanamide + H2O => 4-Guanidinobutanoate + NH3  (cytosol)
   Genes: lagg:B0E33_10030

7. ARGININE-DEIMINASE-RXN, EC 3.5.3.6
   H2O + L-Arginine => NH3 + Citrulline  (cytosol)
   Genes: apr:Apre_0258

8. N4-Acetylaminobutanal:NAD+ oxidoreductase, EC 1.2.1.3
   N4-Acetylaminobutanal + H2O + NAD <=> 4-Acetamidobutanoate + NADH + 2 H+  (cytosol)
   Genes: cbac:JI75_06690

9. 4-Aminobutyraldehyde:NAD+ oxidoreductase, EC 1.2.1.3
   4-Aminobutanal + H2O + NADP <=> NADPH + 2 H+ + GABA  (cytosol)
   Genes: cbac:JI75_06690

10. 1-pyrroline dehydrogenase, EC 1.2.1.-, 1.2.1.19, 1.2.1.3
   H2O + NAD + 4-Aminobutanal <=> NADH + 2 H+ + GABA  (cytosol)
   Genes: cbac:JI75_06690

11. Urea-1-carboxylate amidohydrolase, EC 3.5.1.54
   Allophanate + H2O + 3 H+ => 2 CO2 + 2 NH3  (cytosol)
   Genes: ndp:E2C04_14660

Genes: crs:FQB35_12790, lul:LPB138_00030, apr:Apre_1006, prot:BTA34_00575, chy:CHY_0471, lagg:B0E33_10030, apr:Apre_0258, cbac:JI75_06690, ndp:E2C04_14660

Subsystem: Arginine and proline metabolism